Regulon: Phvul.003G207700 targets
Species: Phaseolus vulgaris
Database: PlantRegMap
Method: promoter scan with the factor's binding motif, no further support

Genes with the motif in their promoter (1085):
Phvul.001G002700, Phvul.001G007000, Phvul.001G007600, Phvul.001G010200, Phvul.001G010900, Phvul.001G011800, Phvul.001G012500, Phvul.001G012900, Phvul.001G018900, Phvul.001G020500, Phvul.001G022400, Phvul.001G023400, Phvul.001G025700, Phvul.001G031800, Phvul.001G032400, Phvul.001G033200, Phvul.001G033900, Phvul.001G034900, Phvul.001G035000, Phvul.001G041700, Phvul.001G044000, Phvul.001G052700, Phvul.001G054100, Phvul.001G054300, Phvul.001G055400,
Phvul.001G055900, Phvul.001G056200, Phvul.001G057400, Phvul.001G061100, Phvul.001G064000, Phvul.001G065300, Phvul.001G065500, Phvul.001G067500, Phvul.001G070500, Phvul.001G072600, Phvul.001G074900, Phvul.001G078700, Phvul.001G080100, Phvul.001G080400, Phvul.001G084500, Phvul.001G087000, Phvul.001G090600, Phvul.001G095900, Phvul.001G099100, Phvul.001G100300, Phvul.001G100400, Phvul.001G102900, Phvul.001G106000, Phvul.001G106400, Phvul.001G109100,
Phvul.001G118000, Phvul.001G124300, Phvul.001G128100, Phvul.001G132200, Phvul.001G133000, Phvul.001G136600, Phvul.001G138600, Phvul.001G142400, Phvul.001G146100, Phvul.001G148300, Phvul.001G150500, Phvul.001G151300, Phvul.001G161100, Phvul.001G165500, Phvul.001G171400, Phvul.001G171900, Phvul.001G172000, Phvul.001G174400, Phvul.001G175800, Phvul.001G178400, Phvul.001G178900, Phvul.001G189900, Phvul.001G190300, Phvul.001G190400, Phvul.001G190700,
Phvul.001G195900, Phvul.001G198900, Phvul.001G199600, Phvul.001G203800, Phvul.001G204300, Phvul.001G204400, Phvul.001G204900, Phvul.001G205100, Phvul.001G206900, Phvul.001G207200, Phvul.001G207500, Phvul.001G207900, Phvul.001G210500, Phvul.001G211100, Phvul.001G211200, Phvul.001G218300, Phvul.001G225200, Phvul.001G225600, Phvul.001G226400, Phvul.001G228800, Phvul.001G229700, Phvul.001G229800, Phvul.001G230300, Phvul.001G231600, Phvul.001G232300,
Phvul.001G234500, Phvul.001G235700, Phvul.001G236000, Phvul.001G236400, Phvul.001G241400, Phvul.001G243400, Phvul.001G245800, Phvul.001G246100, Phvul.001G247400, Phvul.001G252900, Phvul.001G253700, Phvul.001G254400, Phvul.001G255100, Phvul.001G256600, Phvul.001G258300, Phvul.001G258900, Phvul.001G262400, Phvul.001G263600, Phvul.001G266500, Phvul.001G267100, Phvul.002G000900, Phvul.002G005100, Phvul.002G008000, Phvul.002G008700, Phvul.002G009300,
Phvul.002G009400, Phvul.002G016100, Phvul.002G017900, Phvul.002G021600, Phvul.002G021800, Phvul.002G028400, Phvul.002G034700, Phvul.002G043600, Phvul.002G043700, Phvul.002G045000, Phvul.002G047100, Phvul.002G049100, Phvul.002G049400, Phvul.002G052200, Phvul.002G053400, Phvul.002G053600, Phvul.002G054000, Phvul.002G056100, Phvul.002G061700, Phvul.002G063000, Phvul.002G064900, Phvul.002G067200, Phvul.002G069800, Phvul.002G070100, Phvul.002G072400,
Phvul.002G074000, Phvul.002G074100, Phvul.002G075300, Phvul.002G077900, Phvul.002G082400, Phvul.002G084700, Phvul.002G094600, Phvul.002G099500, Phvul.002G100200, Phvul.002G101600, Phvul.002G102700, Phvul.002G106800, Phvul.002G107800, Phvul.002G114100, Phvul.002G118200, Phvul.002G122000, Phvul.002G125000, Phvul.002G126100, Phvul.002G126400, Phvul.002G129100, Phvul.002G139200, Phvul.002G146200, Phvul.002G149100, Phvul.002G151300, Phvul.002G153400,
Phvul.002G155800, Phvul.002G158600, Phvul.002G162100, Phvul.002G162500, Phvul.002G163600, Phvul.002G164000, Phvul.002G164400, Phvul.002G170300, Phvul.002G172000, Phvul.002G172200, Phvul.002G173400, Phvul.002G175800, Phvul.002G181500, Phvul.002G181600, Phvul.002G186500, Phvul.002G187300, Phvul.002G188900, Phvul.002G194500, Phvul.002G196600, Phvul.002G197300, Phvul.002G197900, Phvul.002G206500, Phvul.002G207400, Phvul.002G207800, Phvul.002G210300,
Phvul.002G211000, Phvul.002G218300, Phvul.002G218900, Phvul.002G223700, Phvul.002G224500, Phvul.002G225900, Phvul.002G227300, Phvul.002G229300, Phvul.002G235700, Phvul.002G243300, Phvul.002G245800, Phvul.002G249200, Phvul.002G249300, Phvul.002G254200, Phvul.002G255000, Phvul.002G264200, Phvul.002G267000, Phvul.002G269600, Phvul.002G269700, Phvul.002G273400, Phvul.002G273500, Phvul.002G276000, Phvul.002G276100, Phvul.002G276200, Phvul.002G280900,
Phvul.002G285600, Phvul.002G287800, Phvul.002G303300, Phvul.002G303600, Phvul.002G310500, Phvul.002G313300, Phvul.002G316600, Phvul.002G316700, Phvul.002G318700, Phvul.002G319200, Phvul.002G326000, Phvul.002G327600, Phvul.002G330300, Phvul.002G333000, Phvul.003G000900, Phvul.003G004000, Phvul.003G005800, Phvul.003G006500, Phvul.003G007500, Phvul.003G009700, Phvul.003G012200, Phvul.003G014800, Phvul.003G017700, Phvul.003G022500, Phvul.003G023500,
Phvul.003G024400, Phvul.003G029900, Phvul.003G046400, Phvul.003G051000, Phvul.003G052600, Phvul.003G053900, Phvul.003G055500, Phvul.003G062900, Phvul.003G066700, Phvul.003G068000, Phvul.003G071700, Phvul.003G075000, Phvul.003G076000, Phvul.003G078000, Phvul.003G080300, Phvul.003G082300, Phvul.003G082900, Phvul.003G084200, Phvul.003G086500, Phvul.003G090700, Phvul.003G091900, Phvul.003G092200, Phvul.003G093500, Phvul.003G094000, Phvul.003G094500,
Phvul.003G095500, Phvul.003G096500, Phvul.003G098200, Phvul.003G099900, Phvul.003G102600, Phvul.003G102800, Phvul.003G109400, Phvul.003G109600, Phvul.003G109800, Phvul.003G111700, Phvul.003G113000, Phvul.003G117100, Phvul.003G118700, Phvul.003G119200, Phvul.003G124100, Phvul.003G127300, Phvul.003G128800, Phvul.003G136600, Phvul.003G138500, Phvul.003G139500, Phvul.003G141700, Phvul.003G146900, Phvul.003G149300, Phvul.003G151800, Phvul.003G153500,
Phvul.003G153900, Phvul.003G160500, Phvul.003G161000, Phvul.003G164100, Phvul.003G167000, Phvul.003G168000, Phvul.003G170100, Phvul.003G172400, Phvul.003G176900, Phvul.003G177100, Phvul.003G181900, Phvul.003G198000, Phvul.003G198100, Phvul.003G202000, Phvul.003G202700, Phvul.003G203200, Phvul.003G203300, Phvul.003G204000, Phvul.003G204400, Phvul.003G211800, Phvul.003G212500, Phvul.003G216800, Phvul.003G220000, Phvul.003G220100, Phvul.003G220300,
Phvul.003G224000, Phvul.003G227400, Phvul.003G228900, Phvul.003G229800, Phvul.003G238700, Phvul.003G241500, Phvul.003G241700, Phvul.003G245100, Phvul.003G255700, Phvul.003G259900, Phvul.003G260400, Phvul.003G261200, Phvul.003G262200, Phvul.003G262700, Phvul.003G263700, Phvul.003G263800, Phvul.003G263900, Phvul.003G264200, Phvul.003G266600, Phvul.003G268400, Phvul.003G271200, Phvul.003G271400, Phvul.003G273600, Phvul.003G274400, Phvul.003G274700,
Phvul.003G275400, Phvul.003G276500, Phvul.003G279100, Phvul.003G279700, Phvul.003G284300, Phvul.003G289300, Phvul.003G289600, Phvul.003G294400, Phvul.003G295900, Phvul.004G000500, Phvul.004G008100, Phvul.004G009600, Phvul.004G012200, Phvul.004G012700, Phvul.004G014600, Phvul.004G014700, Phvul.004G015900, Phvul.004G017500, Phvul.004G020000, Phvul.004G021400, Phvul.004G023500, Phvul.004G023700, Phvul.004G024200, Phvul.004G025600, Phvul.004G032200,
Phvul.004G033600, Phvul.004G034800, Phvul.004G043000, Phvul.004G043100, Phvul.004G043200, Phvul.004G043300, Phvul.004G043400, Phvul.004G043500, Phvul.004G043600, Phvul.004G047400, Phvul.004G049300, Phvul.004G050000, Phvul.004G053900, Phvul.004G054100, Phvul.004G054200, Phvul.004G056700, Phvul.004G069500, Phvul.004G070500, Phvul.004G078900, Phvul.004G082000, Phvul.004G085200, Phvul.004G090300, Phvul.004G095900, Phvul.004G101400, Phvul.004G101500,
Phvul.004G109100, Phvul.004G110400, Phvul.004G112200, Phvul.004G114100, Phvul.004G115900, Phvul.004G117300, Phvul.004G117400, Phvul.004G118800, Phvul.004G118900, Phvul.004G121900, Phvul.004G122100, Phvul.004G122300, Phvul.004G123600, Phvul.004G125700, Phvul.004G125900, Phvul.004G127700, Phvul.004G128000, Phvul.004G128300, Phvul.004G128500, Phvul.004G129600, Phvul.004G134300, Phvul.004G137100, Phvul.004G137400, Phvul.004G148400, Phvul.004G149400,
Phvul.004G150300, Phvul.004G150400, Phvul.004G156400, Phvul.004G156900, Phvul.004G161200, Phvul.004G161900, Phvul.004G164000, Phvul.004G167300, Phvul.004G171200, Phvul.004G173900, Phvul.004G174500, Phvul.004G175400, Phvul.005G000200, Phvul.005G000600, Phvul.005G001500, Phvul.005G001600, Phvul.005G002200, Phvul.005G006800, Phvul.005G007700, Phvul.005G009000, Phvul.005G009900, Phvul.005G012700, Phvul.005G013400, Phvul.005G013600, Phvul.005G020600,
Phvul.005G026200, Phvul.005G028100, Phvul.005G028400, Phvul.005G029400, Phvul.005G029800, Phvul.005G031400, Phvul.005G033100, Phvul.005G033700, Phvul.005G053000, Phvul.005G053100, Phvul.005G055900, Phvul.005G056200, Phvul.005G062000, Phvul.005G066300, Phvul.005G072400, Phvul.005G076200, Phvul.005G079400, Phvul.005G081200, Phvul.005G082200, Phvul.005G086100, Phvul.005G095000, Phvul.005G097900, Phvul.005G100400, Phvul.005G100500, Phvul.005G102600,
Phvul.005G103900, Phvul.005G105400, Phvul.005G110500, Phvul.005G114100, Phvul.005G116500, Phvul.005G120100, Phvul.005G123000, Phvul.005G124400, Phvul.005G126200, Phvul.005G127400, Phvul.005G128400, Phvul.005G131800, Phvul.005G138900, Phvul.005G141900, Phvul.005G142800, Phvul.005G144500, Phvul.005G146200, Phvul.005G148200, Phvul.005G150100, Phvul.005G150500, Phvul.005G150600, Phvul.005G158600, Phvul.005G158700, Phvul.005G159500, Phvul.005G159900,
Phvul.005G171500, Phvul.005G171800, Phvul.005G172800, Phvul.005G174800, Phvul.005G176300, Phvul.005G177300, Phvul.005G178500, Phvul.005G179000, Phvul.005G180800, Phvul.006G000200, Phvul.006G002600, Phvul.006G012500, Phvul.006G016500, Phvul.006G025700, Phvul.006G027400, Phvul.006G027700, Phvul.006G033600, Phvul.006G040300, Phvul.006G040400, Phvul.006G046600, Phvul.006G049400, Phvul.006G059400, Phvul.006G059500, Phvul.006G064500, Phvul.006G066400,
Phvul.006G069300, Phvul.006G078500, Phvul.006G078600, Phvul.006G082700, Phvul.006G085500, Phvul.006G086300, Phvul.006G092700, Phvul.006G095600, Phvul.006G099400, Phvul.006G104900, Phvul.006G105700, Phvul.006G107200, Phvul.006G108100, Phvul.006G111300, Phvul.006G112000, Phvul.006G112400, Phvul.006G113600, Phvul.006G116700, Phvul.006G116800, Phvul.006G117900, Phvul.006G121200, Phvul.006G123100, Phvul.006G123700, Phvul.006G139600, Phvul.006G140600,
Phvul.006G140800, Phvul.006G144100, Phvul.006G150200, Phvul.006G154700, Phvul.006G154800, Phvul.006G157400, Phvul.006G159300, Phvul.006G162100, Phvul.006G167800, Phvul.006G169500, Phvul.006G170200, Phvul.006G174900, Phvul.006G177000, Phvul.006G180300, Phvul.006G181600, Phvul.006G185800, Phvul.006G188000, Phvul.006G188900, Phvul.006G195500, Phvul.006G197700, Phvul.006G198700, Phvul.006G201400, Phvul.006G204400, Phvul.006G205200, Phvul.006G205400,
Phvul.006G211800, Phvul.006G213000, Phvul.006G216200, Phvul.006G216600, Phvul.006G217900, Phvul.006G218700, Phvul.007G002900, Phvul.007G003400, Phvul.007G004600, Phvul.007G005900, Phvul.007G007300, Phvul.007G009700, Phvul.007G011800, Phvul.007G012300, Phvul.007G014100, Phvul.007G014900, Phvul.007G015700, Phvul.007G021800, Phvul.007G022600, Phvul.007G023000, Phvul.007G023400, Phvul.007G024400, Phvul.007G025900, Phvul.007G027000, Phvul.007G027300,
Phvul.007G030000, Phvul.007G032000, Phvul.007G032300, Phvul.007G034400, Phvul.007G035500, Phvul.007G042300, Phvul.007G045900, Phvul.007G048000, Phvul.007G048500, Phvul.007G048600, Phvul.007G050300, Phvul.007G050600, Phvul.007G054300, Phvul.007G054600, Phvul.007G055500, Phvul.007G066300, Phvul.007G066400, Phvul.007G068400, Phvul.007G069000, Phvul.007G071700, Phvul.007G073700, Phvul.007G074500, Phvul.007G078500, Phvul.007G081900, Phvul.007G086300,
Phvul.007G091300, Phvul.007G092500, Phvul.007G094900, Phvul.007G095300, Phvul.007G098000, Phvul.007G102900, Phvul.007G106600, Phvul.007G107000, Phvul.007G111000, Phvul.007G113500, Phvul.007G113900, Phvul.007G115100, Phvul.007G115200, Phvul.007G126700, Phvul.007G128700, Phvul.007G129000, Phvul.007G129400, Phvul.007G131200, Phvul.007G134100, Phvul.007G136900, Phvul.007G137300, Phvul.007G143700, Phvul.007G147100, Phvul.007G149200, Phvul.007G161100,
Phvul.007G168000, Phvul.007G169200, Phvul.007G170100, Phvul.007G175700, Phvul.007G176900, Phvul.007G178200, Phvul.007G179200, Phvul.007G179400, Phvul.007G181300, Phvul.007G188400, Phvul.007G188900, Phvul.007G191100, Phvul.007G193300, Phvul.007G193400, Phvul.007G194900, Phvul.007G196500, Phvul.007G197900, Phvul.007G205400, Phvul.007G207100, Phvul.007G207200, Phvul.007G209600, Phvul.007G214800, Phvul.007G215000, Phvul.007G215400, Phvul.007G217400,
Phvul.007G219200, Phvul.007G220300, Phvul.007G220400, Phvul.007G222900, Phvul.007G228800, Phvul.007G232000, Phvul.007G232500, Phvul.007G237500, Phvul.007G237800, Phvul.007G238600, Phvul.007G241100, Phvul.007G241300, Phvul.007G242500, Phvul.007G248300, Phvul.007G252900, Phvul.007G253000, Phvul.007G259800, Phvul.007G266400, Phvul.007G268100, Phvul.007G269300, Phvul.007G271300, Phvul.007G272700, Phvul.007G274700, Phvul.007G276200, Phvul.007G276700,
Phvul.007G277000, Phvul.008G003100, Phvul.008G003700, Phvul.008G010300, Phvul.008G010500, Phvul.008G011100, Phvul.008G015200, Phvul.008G017200, Phvul.008G021100, Phvul.008G023400, Phvul.008G024700, Phvul.008G034600, Phvul.008G035900, Phvul.008G036300, Phvul.008G037100, Phvul.008G037500, Phvul.008G037900, Phvul.008G038100, Phvul.008G042100, Phvul.008G042700, Phvul.008G044500, Phvul.008G049400, Phvul.008G049500, Phvul.008G051200, Phvul.008G054900,
Phvul.008G055100, Phvul.008G057000, Phvul.008G066000, Phvul.008G067400, Phvul.008G068800, Phvul.008G069300, Phvul.008G071000, Phvul.008G071100, Phvul.008G074300, Phvul.008G076000, Phvul.008G076800, Phvul.008G079100, Phvul.008G081300, Phvul.008G081400, Phvul.008G082500, Phvul.008G083400, Phvul.008G089900, Phvul.008G090700, Phvul.008G090900, Phvul.008G094200, Phvul.008G095200, Phvul.008G095300, Phvul.008G095600, Phvul.008G096300, Phvul.008G104800,
Phvul.008G106800, Phvul.008G107800, Phvul.008G120500, Phvul.008G121000, Phvul.008G123700, Phvul.008G140000, Phvul.008G140300, Phvul.008G142700, Phvul.008G145600, Phvul.008G146100, Phvul.008G146500, Phvul.008G152200, Phvul.008G152700, Phvul.008G153600, Phvul.008G155300, Phvul.008G156200, Phvul.008G159800, Phvul.008G161000, Phvul.008G161300, Phvul.008G161500, Phvul.008G161600, Phvul.008G163700, Phvul.008G170800, Phvul.008G172000, Phvul.008G177800,
Phvul.008G178200, Phvul.008G179800, Phvul.008G180400, Phvul.008G180800, Phvul.008G181500, Phvul.008G181600, Phvul.008G182200, Phvul.008G182600, Phvul.008G183200, Phvul.008G185700, Phvul.008G191200, Phvul.008G200700, Phvul.008G206600, Phvul.008G207600, Phvul.008G208500, Phvul.008G212500, Phvul.008G221600, Phvul.008G224800, Phvul.008G231500, Phvul.008G238400, Phvul.008G239400, Phvul.008G240100, Phvul.008G240700, Phvul.008G242100, Phvul.008G248200,
Phvul.008G248900, Phvul.008G249600, Phvul.008G257800, Phvul.008G260900, Phvul.008G261900, Phvul.008G264800, Phvul.008G267200, Phvul.008G269600, Phvul.008G271400, Phvul.008G271700, Phvul.008G272800, Phvul.008G274400, Phvul.008G274700, Phvul.008G277600, Phvul.008G278600, Phvul.008G283300, Phvul.008G286700, Phvul.008G286900, Phvul.008G288100, Phvul.008G289800, Phvul.008G290700, Phvul.008G292700, Phvul.008G293200, Phvul.009G001500, Phvul.009G001800,
Phvul.009G005100, Phvul.009G008200, Phvul.009G012600, Phvul.009G014900, Phvul.009G016400, Phvul.009G016500, Phvul.009G020600, Phvul.009G022300, Phvul.009G024300, Phvul.009G025600, Phvul.009G028200, Phvul.009G029000, Phvul.009G033500, Phvul.009G043100, Phvul.009G043700, Phvul.009G046000, Phvul.009G052300, Phvul.009G054300, Phvul.009G058500, Phvul.009G058800, Phvul.009G071100, Phvul.009G071800, Phvul.009G073000, Phvul.009G075400, Phvul.009G075800,
Phvul.009G077600, Phvul.009G079100, Phvul.009G087900, Phvul.009G089200, Phvul.009G100800, Phvul.009G107200, Phvul.009G109000, Phvul.009G109400, Phvul.009G110900, Phvul.009G113500, Phvul.009G114600, Phvul.009G116000, Phvul.009G116100, Phvul.009G117700, Phvul.009G129300, Phvul.009G130800, Phvul.009G134800, Phvul.009G138500, Phvul.009G139400, Phvul.009G143500, Phvul.009G150700, Phvul.009G152800, Phvul.009G156100, Phvul.009G156800, Phvul.009G159300,
Phvul.009G160400, Phvul.009G161700, Phvul.009G163500, Phvul.009G166500, Phvul.009G166600, Phvul.009G167800, Phvul.009G167900, Phvul.009G169100, Phvul.009G174800, Phvul.009G177300, Phvul.009G179700, Phvul.009G181400, Phvul.009G186600, Phvul.009G188900, Phvul.009G189600, Phvul.009G192900, Phvul.009G196600, Phvul.009G197000, Phvul.009G197800, Phvul.009G199500, Phvul.009G201000, Phvul.009G206000, Phvul.009G209700, Phvul.009G215200, Phvul.009G215300,
Phvul.009G219800, Phvul.009G222000, Phvul.009G222600, Phvul.009G223800, Phvul.009G224300, Phvul.009G227900, Phvul.009G229700, Phvul.009G234000, Phvul.009G236800, Phvul.009G237700, Phvul.009G237900, Phvul.009G238000, Phvul.009G241900, Phvul.009G244600, Phvul.009G245600, Phvul.009G247400, Phvul.009G253200, Phvul.009G260200, Phvul.009G260600, Phvul.010G003600, Phvul.010G003800, Phvul.010G005200, Phvul.010G006700, Phvul.010G006900, Phvul.010G008700,
Phvul.010G013000, Phvul.010G013100, Phvul.010G017400, Phvul.010G018200, Phvul.010G020000, Phvul.010G021200, Phvul.010G021300, Phvul.010G022000, Phvul.010G024200, Phvul.010G026000, Phvul.010G028100, Phvul.010G029300, Phvul.010G031600, Phvul.010G033900, Phvul.010G035000, Phvul.010G036600, Phvul.010G038400, Phvul.010G038900, Phvul.010G040000, Phvul.010G040300, Phvul.010G043700, Phvul.010G048800, Phvul.010G055800, Phvul.010G057000, Phvul.010G060500,
Phvul.010G061500, Phvul.010G063900, Phvul.010G064100, Phvul.010G064700, Phvul.010G066700, Phvul.010G067000, Phvul.010G070100, Phvul.010G076100, Phvul.010G080500, Phvul.010G080900, Phvul.010G097500, Phvul.010G097800, Phvul.010G097900, Phvul.010G103900, Phvul.010G107600, Phvul.010G110800, Phvul.010G112700, Phvul.010G115500, Phvul.010G119500, Phvul.010G120000, Phvul.010G128300, Phvul.010G128400, Phvul.010G128500, Phvul.010G132800, Phvul.010G133300,
Phvul.010G136600, Phvul.010G137700, Phvul.010G142200, Phvul.010G145400, Phvul.010G145500, Phvul.010G152000, Phvul.010G152300, Phvul.010G153200, Phvul.010G155000, Phvul.010G156200, Phvul.010G156400, Phvul.010G156500, Phvul.010G159300, Phvul.010G160900, Phvul.010G162400, Phvul.011G001900, Phvul.011G002000, Phvul.011G002600, Phvul.011G003000, Phvul.011G012700, Phvul.011G014700, Phvul.011G014900, Phvul.011G015200, Phvul.011G015800, Phvul.011G016600,
Phvul.011G016900, Phvul.011G036500, Phvul.011G039600, Phvul.011G040200, Phvul.011G042800, Phvul.011G045900, Phvul.011G055000, Phvul.011G059700, Phvul.011G061300, Phvul.011G069800, Phvul.011G071000, Phvul.011G075700, Phvul.011G075900, Phvul.011G077000, Phvul.011G078000, Phvul.011G079400, Phvul.011G083800, Phvul.011G087200, Phvul.011G088300, Phvul.011G089900, Phvul.011G090100, Phvul.011G092300, Phvul.011G098400, Phvul.011G099000, Phvul.011G100100,
Phvul.011G100600, Phvul.011G100900, Phvul.011G101900, Phvul.011G108300, Phvul.011G109100, Phvul.011G109900, Phvul.011G111500, Phvul.011G112000, Phvul.011G112500, Phvul.011G112700, Phvul.011G114200, Phvul.011G115900, Phvul.011G117100, Phvul.011G117300, Phvul.011G118300, Phvul.011G118600, Phvul.011G127600, Phvul.011G127800, Phvul.011G129400, Phvul.011G136000, Phvul.011G143400, Phvul.011G145600, Phvul.011G151700, Phvul.011G153100, Phvul.011G165100,
Phvul.011G165900, Phvul.011G168900, Phvul.011G170100, Phvul.011G170400, Phvul.011G170700, Phvul.011G170800, Phvul.011G171000, Phvul.011G171100, Phvul.011G171300, Phvul.011G171400, Phvul.011G171800, Phvul.011G179300, Phvul.011G182100, Phvul.011G183300, Phvul.011G188400, Phvul.011G189800, Phvul.011G190400, Phvul.011G191500, Phvul.011G191800, Phvul.011G195600, Phvul.011G201600, Phvul.011G202500, Phvul.011G203800, Phvul.011G204000, Phvul.011G204700,
Phvul.011G206500, Phvul.011G209000, Phvul.011G216000, Phvul.011G216600, Phvul.011G216700, Phvul.L001400, Phvul.L004100, Phvul.L005900, Phvul.L008500, Phvul.L008600
